CTP biosynthesis via de novo pathway in Chitinophaga fulva

Class: Pyrimidine metabolism. Proteins placed by automatic annotation (unreviewed entries).

Sub-pathway: UDP from UMP (UMPK route)
Step 1 of 1: UMP kinase (EC 2.7.4.22). Genes: pyrH (HHL17_02375, A0A848GG32)
  UMP + ATP = UDP + ADP [RHEA:24400]

Sub-pathway: CTP from UDP
Step 2 of 2: CTP synthase (glutamine hydrolyzing) (EC 6.3.4.2). Genes: pyrG (HHL17_09265, A0A848GFZ2)
  UTP + L-glutamine + ATP + H2O = CTP + L-glutamate + ADP + phosphate + 2 H(+) [RHEA:26426]
  L-glutamine + H2O = L-glutamate + NH4(+) [RHEA:15889]
  UTP + NH4(+) + ATP = CTP + ADP + phosphate + 2 H(+) [RHEA:16597]
